# Glycerophospholipid metabolism - Mycobacterium intracellulare MOTT-02
KEGG pathway mit00564
Organism: Mycobacterium intracellulare MOTT-02 (Prokaryotes > Bacteria > Actinomycetota > Mycobacterium)
Genes are placed on KEGG's reference pathway by orthology. The organism may not use every step.
Class: Metabolism > Lipid metabolism

Phosphatidylethanolamine (PE) biosynthesis, PA => PS => PE (module M00093, complete in this genome)
1) Phosphatidate => CDP-diacylglycerol. CTP + Phosphatidate <=> Diphosphate + CDP-diacylglycerol (R01799, EC 2.7.7.41). Catalysed by phosphatidate cytidylyltransferase: OCO_35600.
2) CDP-diacylglycerol => Phosphatidylserine. CDP-diacylglycerol + L-Serine <=> CMP + Phosphatidylserine (R01800, EC 2.7.8.8). Catalysed by CDP-diacylglycerol---serine O-phosphatidyltransferase: OCO_46140.
3) Phosphatidylserine => Phosphatidylethanolamine. Phosphatidylserine <=> Phosphatidylethanolamine + CO2 (R02055, EC 4.1.1.65). Catalysed by phosphatidylserine decarboxylase: OCO_46130, OCO_35740.

Further reactions
- 1,2-Diacyl-sn-glycerol => Phosphatidate. ATP + 1,2-Diacyl-sn-glycerol <=> ADP + Phosphatidate (R02240, EC 2.7.1.107). Catalysed by diacylglycerol kinase (ATP): OCO_21710.
- sn-Glycero-3-phosphocholine => sn-Glycerol 3-phosphate + Choline. sn-Glycero-3-phosphocholine + H2O <=> Choline + sn-Glycerol 3-phosphate (R01030, EC 3.1.4.46). Catalysed by glycerophosphoryl diester phosphodiesterase: OCO_01920, OCO_04840.
- sn-Glycerol 3-phosphate <=> Glycerone phosphate. sn-Glycerol 3-phosphate + NAD+ <=> Glycerone phosphate + NADH + H+ (R00842, EC 1.1.1.94). Catalysed by glycerol-3-phosphate dehydrogenase (NAD(P)+): OCO_36510, OCO_44610.
- 1-Acyl-sn-glycerol 3-phosphate => Phosphatidate. Phosphatidate + CoA <=> 1-Acyl-sn-glycerol 3-phosphate + Acyl-CoA (R02241, EC 2.3.1.51). Catalysed by 1-acyl-sn-glycerol-3-phosphate acyltransferase: OCO_22590.
- sn-Glycerol 3-phosphate <=> Glycerone phosphate. sn-Glycerol 3-phosphate + NADP+ <=> Glycerone phosphate + NADPH + H+ (R00844, EC 1.1.1.94). Catalysed by glycerol-3-phosphate dehydrogenase (NAD(P)+): OCO_36510, OCO_44610.
- sn-Glycerol 3-phosphate <=> Glycerone phosphate. sn-Glycerol 3-phosphate + FAD <=> Glycerone phosphate + FADH2 (R00848, EC 1.1.5.3). Catalysed by glycerol-3-phosphate dehydrogenase: OCO_21740, OCO_41440.
- sn-Glycerol 3-phosphate => 1-Acyl-sn-glycerol 3-phosphate. sn-Glycerol 3-phosphate + Acyl-CoA <=> 1-Acyl-sn-glycerol 3-phosphate + CoA (R00851, EC 2.3.1.15). Catalysed by glycerol-3-phosphate O-acyltransferase: OCO_30650, OCO_17560.
- sn-Glycero-3-phosphoethanolamine => Ethanolamine + sn-Glycerol 3-phosphate. sn-Glycero-3-phosphoethanolamine + H2O <=> Ethanolamine + sn-Glycerol 3-phosphate (R01470, EC 3.1.4.46). Catalysed by glycerophosphoryl diester phosphodiesterase: OCO_01920, OCO_04840.
- CDP-diacylglycerol => Phosphatidylglycerophosphate. CDP-diacylglycerol + sn-Glycerol 3-phosphate <=> CMP + Phosphatidylglycerophosphate (R01801, EC 2.7.8.5). Catalysed by CDP-diacylglycerol---glycerol-3-phosphate 3-phosphatidyltransferase: OCO_34650.
- CDP-diacylglycerol + Phosphatidylglycerol => Cardiolipin. Phosphatidylglycerol + CDP-diacylglycerol <=> Cardiolipin + CMP (R02030, EC 2.7.8.41). Catalysed by cardiolipin synthase (CMP-forming): OCO_27250.

Modules complete in this genome
- Phosphatidylethanolamine (PE) biosynthesis, PA => PS => PE (M00093)
